GDP-alpha-D-mannose biosynthesis in Flaviflexus ciconiae

Class: Nucleotide-sugar biosynthesis. Proteins placed by automatic annotation (unreviewed entries).

Other members. Genes: EJ997_04670 (A0A3Q9G6E9)
